Organism: Chroogloeocystis siderophila 5.2 s.c.1. Proteins placed by automatic annotation (unreviewed entries).

Sub-pathway: 2-amino-4-hydroxy-6-hydroxymethyl-7,8-dihydropteridine diphosphate from 7,8-dihydroneopterin triphosphate
Step 3 of 4: dihydroneopterin aldolase (EC 4.1.2.25). Genes: NIES1031_06765 (A0A1U7HW83)
  7,8-dihydroneopterin = 6-hydroxymethyl-7,8-dihydropterin + glycolaldehyde [RHEA:10540]
Step 4 of 4: 2-amino-4-hydroxy-6-hydroxymethyldihydropteridine diphosphokinase (EC 2.7.6.3). Genes: NIES1031_17490 (A0A1U7HJ89)
  6-hydroxymethyl-7,8-dihydropterin + ATP = (7,8-dihydropterin-6-yl)methyl diphosphate + AMP + H(+) [RHEA:11412]

Sub-pathway: 7,8-dihydrofolate from 2-amino-4-hydroxy-6-hydroxymethyl-7,8-dihydropteridine diphosphate and 4-aminobenzoate
Step 1 of 2: dihydropteroate synthase (EC 2.5.1.15). Genes: NIES1031_00860 (A0A1U7HZW0)
  (7,8-dihydropterin-6-yl)methyl diphosphate + 4-aminobenzoate = 7,8-dihydropteroate + diphosphate [RHEA:19949]

Pathway: tetrahydrofolate biosynthesis (cofactor biosynthesis) in Chroogloeocystis siderophila 5.2 s.c.1.
